AGORA2 Thermus scotoductus SA 01: Histidine metabolism
Organism: Thermus scotoductus SA 01
11 reactions and 10 genes.

1. ATP phosphoribosyltransferase, EC 2.4.2.17
   ATP + 5-Phospho-alpha-D-ribose 1-diphosphate => Diphosphate + 1-(5-Phosphoribosyl)-ATP  (cytosol)
   Genes: TSC_RS03155 or (TSC_RS03160 and unknown gene)
   MetaNetX MNXR68424

2. phosphoribosyl-ATP pyrophosphatase, EC 3.6.1.31
   H2O + 1-(5-Phosphoribosyl)-ATP => H+ + Diphosphate + 1-(5-Phosphoribosyl)-AMP  (cytosol)
   Genes: TSC_RS09175 and TSC_RS09175
   MetaNetX MNXR4426

3. phosphoribosyl-AMP cyclohydrolase, EC 3.5.4.19
   H2O + 1-(5-Phosphoribosyl)-AMP => 1-(5-Phosphoribosyl)-5-[(5-phosphoribosylamino)methylideneamino]imidazole-4-carboxamide  (cytosol)
   Genes: TSC_RS09175 and TSC_RS09175
   MetaNetX MNXR4424

4. 1-(5-phosphoribosyl)-5-[(5-phosphoribosylamino)methylideneamino)imidazole-4-carboxamide isomerase, EC 5.3.1.16
   1-(5-Phosphoribosyl)-5-[(5-phosphoribosylamino)methylideneamino]imidazole-4-carboxamide <=> 5-[(5-phospho-1-deoxyribulos-1-ylamino)methylideneamino]-1-(5-phosphoribosyl)imidazole-4-carboxamide  (cytosol)
   Genes: TSC_RS07340
   MetaNetX MNXR4439

5. Imidazole-glycerol-3-phosphate synthase, EC 2.4.2.-
   L-glutamine + 5-[(5-phospho-1-deoxyribulos-1-ylamino)methylideneamino]-1-(5-phosphoribosyl)imidazole-4-carboxamide => 5-Amino-1-(5-Phospho-D-ribosyl)imidazole-4-carboxamide + D-erythro-1-(Imidazol-4-yl)glycerol 3-phosphate + L-glutamate + H+  (cytosol)
   Genes: unknown gene and TSC_RS09170
   MetaNetX MNXR31741

6. imidazoleglycerol-phosphate dehydratase, EC 4.2.1.19
   D-erythro-1-(Imidazol-4-yl)glycerol 3-phosphate => H2O + 3-(Imidazol-4-yl)-2-oxopropyl phosphate  (cytosol)
   Genes: TSC_RS03040
   MetaNetX MNXR3090

7. histidinol-phosphatase, EC 3.1.3.15
   H2O + L-Histidinol phosphate => L-Histidinol + phosphate  (cytosol)
   Genes: TSC_RS00800
   MetaNetX MNXR2969

8. L-histidinol:NAD+ oxidoreductase
   L-Histidinol + NAD+ <=> H+ + L-Histidinal + NADH  (cytosol)
   Genes: TSC_RS04210
   MetaNetX MNXR58251

9. L-histidinal:NAD+ oxidoreductase
   H2O + L-Histidinal + NAD+ => 2 H+ + L-histidine + NADH  (cytosol)
   Genes: TSC_RS04210
   MetaNetX MNXR59227

10. Imidazole Acetaldeyde Dehydrogenase, EC 1.2.1.3
   H2O + imidazole-4-acetaldehyde + NAD+ => 2 H+ + imidazol-4-ylacetate + NADH  (cytosol)
   Genes: TSC_RS08195
   Rhea 31062; KEGG R04065; MetaNetX MNXR95745

11. iad[c] amidohydrolase, EC 3.5.1.4
   H2O + Indole-3-acetamide => indole-3-acetate + Ammonium  (cytosol)
   Genes: TSC_RS06690
   MetaNetX MNXR81679